Organism: Glycine soja
Source: PlantRegMap
Method: promoter scan with the factor's binding motif, no further support

Genes with the motif in their promoter (1406):
glysoja_017412, glysoja_039659, glysoja_002567, glysoja_041811, glysoja_033389, glysoja_027426, glysoja_017038, glysoja_003261, glysoja_023732, glysoja_008129, glysoja_048781, glysoja_026851, glysoja_002177, glysoja_041821, glysoja_047116, glysoja_046102, glysoja_033611, glysoja_035354, glysoja_047500, glysoja_040106, glysoja_018790, glysoja_050194, glysoja_020138, glysoja_003955, glysoja_005493,
glysoja_031315, glysoja_036875, glysoja_000106, glysoja_029055, glysoja_037344, glysoja_011757, glysoja_005805, glysoja_011205, glysoja_005524, glysoja_008368, glysoja_013775, glysoja_021522, glysoja_011854, glysoja_009079, glysoja_034360, glysoja_011796, glysoja_043808, glysoja_002328, glysoja_001622, glysoja_018435, glysoja_011470, glysoja_007699, glysoja_006085, glysoja_039115, glysoja_035908,
glysoja_030310, glysoja_036882, glysoja_018850, glysoja_011208, glysoja_025613, glysoja_038552, glysoja_022766, glysoja_041120, glysoja_022443, glysoja_045180, glysoja_034589, glysoja_008178, glysoja_010932, glysoja_037691, glysoja_013251, glysoja_045245, glysoja_019858, glysoja_003169, glysoja_038965, glysoja_036658, glysoja_029901, glysoja_026914, glysoja_028032, glysoja_016241, glysoja_031045,
glysoja_040295, glysoja_006341, glysoja_009216, glysoja_035981, glysoja_026509, glysoja_032506, glysoja_025590, glysoja_032952, glysoja_012084, glysoja_045959, glysoja_006409, glysoja_029035, glysoja_040739, glysoja_006080, glysoja_013682, glysoja_023649, glysoja_038451, glysoja_015009, glysoja_001483, glysoja_029740, glysoja_028158, glysoja_016175, glysoja_007379, glysoja_041701, glysoja_002609,
glysoja_007122, glysoja_002488, glysoja_046198, glysoja_035126, glysoja_013178, glysoja_012576, glysoja_013174, glysoja_004367, glysoja_042289, glysoja_015339, glysoja_050204, glysoja_014224, glysoja_023203, glysoja_024729, glysoja_013569, glysoja_033757, glysoja_001228, glysoja_003837, glysoja_034389, glysoja_013686, glysoja_048006, glysoja_040101, glysoja_007493, glysoja_032224, glysoja_014791,
glysoja_010163, glysoja_039147, glysoja_023981, glysoja_027483, glysoja_046208, glysoja_025901, glysoja_020789, glysoja_035850, glysoja_011652, glysoja_042994, glysoja_005665, glysoja_044999, glysoja_047247, glysoja_006187, glysoja_006638, glysoja_006014, glysoja_008329, glysoja_013559, glysoja_015793, glysoja_001158, glysoja_009812, glysoja_042903, glysoja_030566, glysoja_026792, glysoja_045502,
glysoja_047119, glysoja_041993, glysoja_015857, glysoja_015917, glysoja_035452, glysoja_009083, glysoja_045400, glysoja_023108, glysoja_024340, glysoja_027065, glysoja_037536, glysoja_019124, glysoja_021521, glysoja_010326, glysoja_044584, glysoja_018827, glysoja_007838, glysoja_023210, glysoja_039074, glysoja_037478, glysoja_034721, glysoja_015126, glysoja_048889, glysoja_049931, glysoja_021427,
glysoja_008511, glysoja_030577, glysoja_021139, glysoja_002056, glysoja_026711, glysoja_025617, glysoja_040456, glysoja_036178, glysoja_029525, glysoja_036716, glysoja_036528, glysoja_021681, glysoja_039152, glysoja_015746, glysoja_019528, glysoja_038721, glysoja_043794, glysoja_010940, glysoja_031736, glysoja_023274, glysoja_027107, glysoja_029812, glysoja_020552, glysoja_029805, glysoja_040249,
glysoja_011210, glysoja_000786, glysoja_038611, glysoja_024021, glysoja_040039, glysoja_033019, glysoja_004199, glysoja_028759, glysoja_025488, glysoja_022420, glysoja_041602, glysoja_033292, glysoja_010712, glysoja_005062, glysoja_020873, glysoja_042910, glysoja_027017, glysoja_006801, glysoja_044251, glysoja_048826, glysoja_017888, glysoja_020422, glysoja_041455, glysoja_034578, glysoja_026188,
glysoja_045250, glysoja_033331, glysoja_036268, glysoja_037694, glysoja_020358, glysoja_030080, glysoja_047419, glysoja_008625, glysoja_024869, glysoja_016148, glysoja_022676, glysoja_046602, glysoja_043686, glysoja_038044, glysoja_030034, glysoja_043501, glysoja_048012, glysoja_016779, glysoja_018984, glysoja_010296, glysoja_035198, glysoja_008456, glysoja_043465, glysoja_033442, glysoja_023628,
glysoja_049793, glysoja_017718, glysoja_037602, glysoja_009222, glysoja_033402, glysoja_009651, glysoja_024240, glysoja_031001, glysoja_039055, glysoja_039430, glysoja_022011, glysoja_017621, glysoja_021955, glysoja_031994, glysoja_009863, glysoja_024206, glysoja_028353, glysoja_029616, glysoja_035650, glysoja_023128, glysoja_008123, glysoja_037863, glysoja_024158, glysoja_015286, glysoja_016116,
glysoja_037040, glysoja_044076, glysoja_034055, glysoja_043690, glysoja_039616, glysoja_020048, glysoja_036194, glysoja_030428, glysoja_028765, glysoja_014526, glysoja_027951, glysoja_003865, glysoja_026296, glysoja_037054, glysoja_015323, glysoja_030703, glysoja_048783, glysoja_017448, glysoja_038995, glysoja_027906, glysoja_010178, glysoja_027328, glysoja_009082, glysoja_024710, glysoja_043414,
glysoja_032769, glysoja_034912, glysoja_024583, glysoja_014604, glysoja_037179, glysoja_023627, glysoja_039639, glysoja_030598, glysoja_037643, glysoja_044698, glysoja_047852, glysoja_006058, glysoja_000479, glysoja_034744, glysoja_012724, glysoja_028338, glysoja_027893, glysoja_000982, glysoja_008925, glysoja_006813, glysoja_048758, glysoja_030932, glysoja_011786, glysoja_027515, glysoja_033026,
glysoja_020656, glysoja_045597, glysoja_031680, glysoja_037427, glysoja_005995, glysoja_024161, glysoja_013380, glysoja_037711, glysoja_024989, glysoja_016789, glysoja_041447, glysoja_014216, glysoja_030686, glysoja_007462, glysoja_003085, glysoja_010455, glysoja_007933, glysoja_044730, glysoja_000385, glysoja_038442, glysoja_028929, glysoja_041823, glysoja_033083, glysoja_017719, glysoja_044665,
glysoja_022434, glysoja_008157, glysoja_007832, glysoja_025382, glysoja_050286, glysoja_029535, glysoja_025718, glysoja_008721, glysoja_024647, glysoja_002277, glysoja_018066, glysoja_042037, glysoja_009152, glysoja_009675, glysoja_017224, glysoja_025802, glysoja_026750, glysoja_015175, glysoja_005406, glysoja_008227, glysoja_037795, glysoja_038444, glysoja_050336, glysoja_027939, glysoja_019681,
glysoja_034318, glysoja_026136, glysoja_019520, glysoja_004382, glysoja_035919, glysoja_039531, glysoja_017477, glysoja_050196, glysoja_021885, glysoja_049744, glysoja_000765, glysoja_041205, glysoja_021371, glysoja_044797, glysoja_014948, glysoja_024063, glysoja_016933, glysoja_009827, glysoja_020286, glysoja_034357, glysoja_014039, glysoja_006692, glysoja_002496, glysoja_029819, glysoja_000313,
glysoja_039196, glysoja_018543, glysoja_015410, glysoja_049627, glysoja_045323, glysoja_019035, glysoja_045087, glysoja_031258, glysoja_019569, glysoja_020486, glysoja_028592, glysoja_036761, glysoja_028574, glysoja_024418, glysoja_042757, glysoja_043854, glysoja_031811, glysoja_024984, glysoja_024879, glysoja_048265, glysoja_025207, glysoja_041318, glysoja_005437, glysoja_005280, glysoja_043044,
glysoja_014422, glysoja_037554, glysoja_039698, glysoja_001179, glysoja_006496, glysoja_029725, glysoja_003470, glysoja_002451, glysoja_023359, glysoja_022474, glysoja_039408, glysoja_042964, glysoja_029561, glysoja_046300, glysoja_042755, glysoja_030762, glysoja_029585, glysoja_030859, glysoja_003632, glysoja_032434, glysoja_016501, glysoja_022318, glysoja_021286, glysoja_016753, glysoja_041503,
glysoja_026396, glysoja_047734, glysoja_003198, glysoja_047025, glysoja_035237, glysoja_050010, glysoja_030784, glysoja_041337, glysoja_041473, glysoja_003696, glysoja_011913, glysoja_029338, glysoja_044724, glysoja_034243, glysoja_044292, glysoja_011503, glysoja_048803, glysoja_019347, glysoja_045134, glysoja_038915, glysoja_016283, glysoja_023811, glysoja_029465, glysoja_043442, glysoja_023822,
glysoja_027323, glysoja_035277, glysoja_015595, glysoja_002347, glysoja_029727, glysoja_032140, glysoja_047021, glysoja_042456, glysoja_008873, glysoja_016079, glysoja_025137, glysoja_024160, glysoja_033264, glysoja_046091, glysoja_027615, glysoja_042883, glysoja_014449, glysoja_000299, glysoja_029556, glysoja_046750, glysoja_010884, glysoja_008690, glysoja_019348, glysoja_025268, glysoja_034681,
glysoja_037845, glysoja_018136, glysoja_020536, glysoja_003819, glysoja_034676, glysoja_049991, glysoja_040904, glysoja_047124, glysoja_032302, glysoja_043550, glysoja_029395, glysoja_030440, glysoja_021063, glysoja_029765, glysoja_024384, glysoja_017308, glysoja_009686, glysoja_011893, glysoja_034218, glysoja_028851, glysoja_035470, glysoja_037649, glysoja_017841, glysoja_014732, glysoja_009605,
glysoja_026989, glysoja_035240, glysoja_026843, glysoja_019662, glysoja_004334, glysoja_025221, glysoja_004341, glysoja_012861, glysoja_022771, glysoja_018852, glysoja_045086, glysoja_042965, glysoja_001137, glysoja_026122, glysoja_040072, glysoja_041510, glysoja_012139, glysoja_006193, glysoja_000079, glysoja_014345, glysoja_042501, glysoja_035436, glysoja_047252, glysoja_048250, glysoja_016606,
glysoja_045695, glysoja_049658, glysoja_021929, glysoja_036710, glysoja_007448, glysoja_031990, glysoja_019147, glysoja_013255, glysoja_016519, glysoja_005218, glysoja_034983, glysoja_020698, glysoja_044847, glysoja_042452, glysoja_016174, glysoja_040240, glysoja_006759, glysoja_003371, glysoja_042874, glysoja_031305, glysoja_021009, glysoja_045490, glysoja_041949, glysoja_018965, glysoja_011960,
glysoja_007121, glysoja_000722, glysoja_028258, glysoja_014152, glysoja_012033, glysoja_026635, glysoja_039128, glysoja_002593, glysoja_011581, glysoja_011574, glysoja_020598, glysoja_036850, glysoja_036758, glysoja_033400, glysoja_012678, glysoja_005571, glysoja_023255, glysoja_015557, glysoja_030698, glysoja_031606, glysoja_045802, glysoja_025602, glysoja_004497, glysoja_027405, glysoja_016771,
glysoja_027415, glysoja_003783, glysoja_045053, glysoja_023980, glysoja_007980, glysoja_002306, glysoja_011882, glysoja_037088, glysoja_031790, glysoja_007418, glysoja_010011, glysoja_020471, glysoja_024398, glysoja_032204, glysoja_030223, glysoja_036674, glysoja_009672, glysoja_038068, glysoja_029559, glysoja_041985, glysoja_004536, glysoja_026856, glysoja_016646, glysoja_042610, glysoja_029667,
glysoja_005813, glysoja_042308, glysoja_030931, glysoja_005477, glysoja_037166, glysoja_016766, glysoja_007078, glysoja_003429, glysoja_009586, glysoja_015116, glysoja_016523, glysoja_038671, glysoja_043692, glysoja_020627, glysoja_026668, glysoja_023656, glysoja_040233, glysoja_017573, glysoja_011758, glysoja_035926, glysoja_018663, glysoja_047700, glysoja_037207, glysoja_036343, glysoja_007538,
glysoja_046000, glysoja_046047, glysoja_003967, glysoja_043194, glysoja_002022, glysoja_013592, glysoja_011992, glysoja_038261, glysoja_011312, glysoja_040261, glysoja_032912, glysoja_000915, glysoja_042423, glysoja_035118, glysoja_040710, glysoja_042033, glysoja_021805, glysoja_036886, glysoja_014582, glysoja_000776, glysoja_001094, glysoja_015679, glysoja_038263, glysoja_021103, glysoja_005933,
glysoja_003922, glysoja_004809, glysoja_017869, glysoja_011841, glysoja_046169, glysoja_003881, glysoja_036436, glysoja_044819, glysoja_025144, glysoja_026919, glysoja_010220, glysoja_004257, glysoja_034729, glysoja_026724, glysoja_014266, glysoja_004907, glysoja_005604, glysoja_003461, glysoja_039716, glysoja_038556, glysoja_012832, glysoja_010812, glysoja_027184, glysoja_019900, glysoja_046502,
glysoja_045910, glysoja_045639, glysoja_021736, glysoja_027282, glysoja_043917, glysoja_047757, glysoja_039819, glysoja_034892, glysoja_017336, glysoja_022015, glysoja_033840, glysoja_030340, glysoja_049536, glysoja_015290, glysoja_027126, glysoja_013474, glysoja_004348, glysoja_045083, glysoja_023084, glysoja_026857, glysoja_006415, glysoja_004493, glysoja_003368, glysoja_011763, glysoja_026037,
glysoja_022471, glysoja_008203, glysoja_045673, glysoja_028919, glysoja_030257, glysoja_030618, glysoja_002738, glysoja_035108, glysoja_030946, glysoja_045640, glysoja_036712, glysoja_022227, glysoja_014191, glysoja_047092, glysoja_019867, glysoja_004718, glysoja_002055, glysoja_014761, glysoja_035970, glysoja_028516, glysoja_033317, glysoja_029702, glysoja_032567, glysoja_005035, glysoja_047235,
glysoja_016865, glysoja_024876, glysoja_043559, glysoja_048203, glysoja_035667, glysoja_001553, glysoja_025406, glysoja_010428, glysoja_018347, glysoja_019713, glysoja_041111, glysoja_041735, glysoja_028041, glysoja_031819, glysoja_024405, glysoja_019973, glysoja_027350, glysoja_014696, glysoja_034727, glysoja_022001, glysoja_016488, glysoja_016818, glysoja_021895, glysoja_000227, glysoja_027460,
glysoja_035936, glysoja_014839, glysoja_001621, glysoja_050251, glysoja_034813, glysoja_008296, glysoja_023215, glysoja_003601, glysoja_032816, glysoja_038437, glysoja_028939, glysoja_027321, glysoja_014878, glysoja_000179, glysoja_010913, glysoja_007513, glysoja_030532, glysoja_000939, glysoja_041744, glysoja_018160, glysoja_012617, glysoja_044877, glysoja_044247, glysoja_015667, glysoja_046951,
glysoja_029896, glysoja_028463, glysoja_016636, glysoja_048364, glysoja_031628, glysoja_017316, glysoja_047553, glysoja_025247, glysoja_029387, glysoja_034294, glysoja_048954, glysoja_026587, glysoja_043366, glysoja_014387, glysoja_023034, glysoja_011889, glysoja_020976, glysoja_013160, glysoja_001125, glysoja_034637, glysoja_047540, glysoja_029737, glysoja_012436, glysoja_049213, glysoja_023989,
glysoja_004819, glysoja_047181, glysoja_032696, glysoja_043824, glysoja_047369, glysoja_028464, glysoja_028804, glysoja_030572, glysoja_044846, glysoja_042859, glysoja_017682, glysoja_023343, glysoja_011627, glysoja_003104, glysoja_015703, glysoja_011544, glysoja_038597, glysoja_044167, glysoja_008972, glysoja_013459, glysoja_044450, glysoja_002415, glysoja_033245, glysoja_026294, glysoja_001545,
glysoja_026004, glysoja_017845, glysoja_031140, glysoja_010458, glysoja_005761, glysoja_041807, glysoja_035321, glysoja_043180, glysoja_015837, glysoja_042450, glysoja_016681, glysoja_045184, glysoja_008064, glysoja_000315, glysoja_041672, glysoja_030936, glysoja_041402, glysoja_021232, glysoja_007415, glysoja_030444, glysoja_048652, glysoja_050319, glysoja_035721, glysoja_038708, glysoja_004763,
glysoja_013906, glysoja_003740, glysoja_021112, glysoja_013209, glysoja_000184, glysoja_007777, glysoja_008371, glysoja_018410, glysoja_010682, glysoja_026176, glysoja_042016, glysoja_035993, glysoja_040514, glysoja_044353, glysoja_035786, glysoja_006883, glysoja_035276, glysoja_009125, glysoja_012913, glysoja_025449, glysoja_048097, glysoja_020045, glysoja_021622, glysoja_037203, glysoja_014676,
glysoja_004198, glysoja_043259, glysoja_036413, glysoja_035435, glysoja_044426, glysoja_038112, glysoja_000021, glysoja_042415, glysoja_007675, glysoja_007979, glysoja_011370, glysoja_041752, glysoja_039773, glysoja_006412, glysoja_035487, glysoja_008620, glysoja_003909, glysoja_043777, glysoja_039682, glysoja_033351, glysoja_025249, glysoja_008373, glysoja_035273, glysoja_026561, glysoja_043211,
glysoja_014989, glysoja_001594, glysoja_002708, glysoja_023706, glysoja_019734, glysoja_028623, glysoja_043105, glysoja_008761, glysoja_043868, glysoja_003818, glysoja_032683, glysoja_006330, glysoja_039830, glysoja_012264, glysoja_018770, glysoja_000603, glysoja_030503, glysoja_026634, glysoja_016641, glysoja_005474, glysoja_016673, glysoja_008328, glysoja_003223, glysoja_038134, glysoja_036977,
glysoja_038466, glysoja_003240, glysoja_040087, glysoja_014342, glysoja_045337, glysoja_037998, glysoja_036781, glysoja_002911, glysoja_000868, glysoja_021879, glysoja_041688, glysoja_027718, glysoja_022319, glysoja_044904, glysoja_026727, glysoja_019572, glysoja_038517, glysoja_028448, glysoja_036238, glysoja_000074, glysoja_028540, glysoja_005165, glysoja_001394, glysoja_023646, glysoja_029902,
glysoja_046296, glysoja_029940, glysoja_026139, glysoja_021303, glysoja_012397, glysoja_015412, glysoja_020964, glysoja_014172, glysoja_000894, glysoja_007725, glysoja_032229, glysoja_011127, glysoja_018844, glysoja_032823, glysoja_007906, glysoja_022294, glysoja_019602, glysoja_015394, glysoja_019424, glysoja_037718, glysoja_002996, glysoja_036549, glysoja_043179, glysoja_031107, glysoja_021388,
glysoja_003680, glysoja_014146, glysoja_039814, glysoja_022081, glysoja_008236, glysoja_000245, glysoja_029288, glysoja_008852, glysoja_017544, glysoja_010902, glysoja_039024, glysoja_035997, glysoja_037172, glysoja_036229, glysoja_035366, glysoja_020403, glysoja_013800, glysoja_043959, glysoja_034579, glysoja_000520, glysoja_034556, glysoja_038706, glysoja_008220, glysoja_043485, glysoja_008214,
glysoja_001456, glysoja_045288, glysoja_034333, glysoja_035846, glysoja_028196, glysoja_039812, glysoja_043667, glysoja_036868, glysoja_039047, glysoja_001341, glysoja_010452, glysoja_049086, glysoja_030644, glysoja_026816, glysoja_036517, glysoja_012460, glysoja_039609, glysoja_007597, glysoja_030582, glysoja_030633, glysoja_007260, glysoja_028245, glysoja_050134, glysoja_041997, glysoja_021828,
glysoja_009968, glysoja_026112, glysoja_028208, glysoja_039844, glysoja_018030, glysoja_041065, glysoja_001593, glysoja_006160, glysoja_029069, glysoja_024450, glysoja_013603, glysoja_008357, glysoja_025050, glysoja_019132, glysoja_038059, glysoja_044532, glysoja_023114, glysoja_020374, glysoja_033752, glysoja_028157, glysoja_048102, glysoja_043551, glysoja_041577, glysoja_043564, glysoja_039183,
glysoja_033975, glysoja_031722, glysoja_018808, glysoja_030608, glysoja_004381, glysoja_049328, glysoja_003180, glysoja_034844, glysoja_025300, glysoja_002225, glysoja_011239, glysoja_044113, glysoja_044333, glysoja_038188, glysoja_013321, glysoja_036001, glysoja_003367, glysoja_004116, glysoja_018426, glysoja_013214, glysoja_040318, glysoja_021628, glysoja_023931, glysoja_021226, glysoja_003838,
glysoja_042314, glysoja_018227, glysoja_000701, glysoja_041524, glysoja_042186, glysoja_036985, glysoja_027937, glysoja_038879, glysoja_044906, glysoja_022090, glysoja_003460, glysoja_000318, glysoja_023801, glysoja_014739, glysoja_041935, glysoja_010566, glysoja_020130, glysoja_004752, glysoja_036341, glysoja_028355, glysoja_038969, glysoja_047998, glysoja_043765, glysoja_040987, glysoja_044405,
glysoja_040643, glysoja_045297, glysoja_005164, glysoja_026772, glysoja_012953, glysoja_038310, glysoja_035791, glysoja_030809, glysoja_038588, glysoja_022695, glysoja_003951, glysoja_026254, glysoja_004184, glysoja_039381, glysoja_027431, glysoja_005446, glysoja_043512, glysoja_030927, glysoja_021488, glysoja_046633, glysoja_016580, glysoja_017096, glysoja_013700, glysoja_004256, glysoja_039750,
glysoja_048130, glysoja_025271, glysoja_007752, glysoja_049782, glysoja_026806, glysoja_007099, glysoja_011284, glysoja_048191, glysoja_012822, glysoja_049431, glysoja_006999, glysoja_049124, glysoja_000580, glysoja_045198, glysoja_003149, glysoja_000418, glysoja_012146, glysoja_027870, glysoja_029738, glysoja_044682, glysoja_024159, glysoja_019787, glysoja_036800, glysoja_024175, glysoja_037095,
glysoja_014201, glysoja_015190, glysoja_037224, glysoja_008778, glysoja_008560, glysoja_036970, glysoja_027192, glysoja_027593, glysoja_029370, glysoja_038699, glysoja_036575, glysoja_049432, glysoja_030861, glysoja_047941, glysoja_007952, glysoja_041413, glysoja_036700, glysoja_046179, glysoja_036642, glysoja_018128, glysoja_006927, glysoja_005388, glysoja_019654, glysoja_010066, glysoja_021449,
glysoja_011412, glysoja_026538, glysoja_002240, glysoja_034069, glysoja_000259, glysoja_012564, glysoja_006174, glysoja_018694, glysoja_023542, glysoja_037368, glysoja_028906, glysoja_028379, glysoja_029863, glysoja_027296, glysoja_044451, glysoja_007912, glysoja_034638, glysoja_031194, glysoja_045433, glysoja_010253, glysoja_039668, glysoja_028204, glysoja_019606, glysoja_044070, glysoja_010406,
glysoja_001268, glysoja_024323, glysoja_025980, glysoja_042497, glysoja_026658, glysoja_046211, glysoja_032839, glysoja_022414, glysoja_009375, glysoja_029080, glysoja_048891, glysoja_008224, glysoja_029879, glysoja_019595, glysoja_047027, glysoja_035302, glysoja_017486, glysoja_003849, glysoja_043154, glysoja_028076, glysoja_035770, glysoja_025485, glysoja_011828, glysoja_026721, glysoja_033362,
glysoja_043533, glysoja_040433, glysoja_019629, glysoja_009497, glysoja_020069, glysoja_023019, glysoja_014798, glysoja_035250, glysoja_030918, glysoja_031041, glysoja_004645, glysoja_020641, glysoja_050388, glysoja_042912, glysoja_027714, glysoja_030925, glysoja_040230, glysoja_002964, glysoja_005510, glysoja_016196, glysoja_024184, glysoja_029319, glysoja_046505, glysoja_016051, glysoja_016674,
glysoja_008160, glysoja_041814, glysoja_025625, glysoja_002416, glysoja_016312, glysoja_039835, glysoja_003178, glysoja_007882, glysoja_000416, glysoja_043945, glysoja_005347, glysoja_018912, glysoja_004987, glysoja_024372, glysoja_017047, glysoja_009775, glysoja_026807, glysoja_039149, glysoja_015660, glysoja_020701, glysoja_039365, glysoja_008012, glysoja_037719, glysoja_016451, glysoja_013379,
glysoja_042461, glysoja_020868, glysoja_003318, glysoja_045475, glysoja_049702, glysoja_024456, glysoja_016696, glysoja_022248, glysoja_006917, glysoja_003780, glysoja_037524, glysoja_037712, glysoja_031395, glysoja_041418, glysoja_044870, glysoja_019806, glysoja_024708, glysoja_011252, glysoja_043052, glysoja_008587, glysoja_034990, glysoja_044671, glysoja_045257, glysoja_031139, glysoja_018949,
glysoja_015012, glysoja_026924, glysoja_030172, glysoja_003476, glysoja_035964, glysoja_040302, glysoja_006086, glysoja_023694, glysoja_005236, glysoja_025463, glysoja_034695, glysoja_002248, glysoja_009210, glysoja_027231, glysoja_022195, glysoja_015569, glysoja_012124, glysoja_035284, glysoja_006203, glysoja_004249, glysoja_033790, glysoja_038859, glysoja_019910, glysoja_045803, glysoja_037872,
glysoja_031863, glysoja_017085, glysoja_033907, glysoja_043245, glysoja_004084, glysoja_050364, glysoja_012148, glysoja_043146, glysoja_021391, glysoja_037148, glysoja_016680, glysoja_010676, glysoja_008990, glysoja_000459, glysoja_014986, glysoja_043764, glysoja_003646, glysoja_010754, glysoja_035925, glysoja_037186, glysoja_003710, glysoja_049714, glysoja_026411, glysoja_019667, glysoja_048106,
glysoja_004910, glysoja_048468, glysoja_035278, glysoja_006849, glysoja_002175, glysoja_024048, glysoja_035362, glysoja_035125, glysoja_029353, glysoja_039096, glysoja_018692, glysoja_002304, glysoja_042574, glysoja_037064, glysoja_027976, glysoja_013853, glysoja_025079, glysoja_050292, glysoja_041239, glysoja_007321, glysoja_049839, glysoja_012929, glysoja_028797, glysoja_004540, glysoja_013239,
glysoja_002145, glysoja_031805, glysoja_008798, glysoja_015264, glysoja_044225, glysoja_011063

Regulon: glysoja_018231 targets
